Organism: Leptospira weilii str. UI 13098. Proteins placed by automatic annotation (unreviewed entries).

Other members. Genes: guaA (LEP1GSC108_2622, M6QLD2)

Pathway: GMP biosynthesis (purine metabolism) in Leptospira weilii str. UI 13098.
